One subsystem of EMBL GEMs Altererythrobacter xiamenensis CGMCC 1 12494, a genome-scale metabolic model of Altererythrobacter xiamenensis CGMCC 1 12494: 28 reactions and 24 genes.
The model file names no subsystems; reactions are grouped by the subsystem or pathway that their identifiers have in BiGG, VMH, KEGG or MetaCyc, so a group may be only a fragment of its pathway.

1. Acetylornithine transaminase, EC 2.6.1.11
   N2-Acetyl-L-ornithine + 2-Oxoglutarate <-> N-Acetyl-L-glutamate 5-semialdehyde + L-Glutamate  (cytosol)
   Genes: WP_086437383.1

2. N-acetyl-g-glutamyl-phosphate reductase, EC 1.2.1.38
   N-Acetyl-L-glutamate 5-semialdehyde + NADP+ + Phosphate <-> N-Acetyl-L-glutamyl 5-phosphate + H+ + NADPH  (cytosol)
   Genes: WP_086436537.1

3. N-acetylglutamate synthase, EC 2.3.1.1
   Acetyl-CoA + L-Glutamate -> N-Acetyl-L-glutamate + CoA + H+  (cytosol)
   Genes: WP_086438373.1

4. Acetylglutamate kinase, EC 2.7.2.8
   N-Acetyl-L-glutamate + ATP -> N-Acetyl-L-glutamyl 5-phosphate + ADP  (cytosol)
   Genes: WP_086438855.1

5. Glutamate 5-kinase, EC 2.7.2.11
   ATP + L-Glutamate -> ADP + L-Glutamate 5-phosphate  (cytosol)
   Genes: WP_086436501.1

6. Glutamate-5-semialdehyde dehydrogenase, EC 1.2.1.41
   L-Glutamate 5-phosphate + H+ + NADPH -> L-Glutamate 5-semialdehyde + NADP+ + Phosphate  (cytosol)
   Genes: WP_086437233.1

7. L-glutamate 5-semialdehyde dehydratase (spontaneous)
   L-Glutamate 5-semialdehyde -> 1-Pyrroline-5-carboxylate + H+ + H2O  (cytosol)
   Genes: none (spontaneous)

8. 1-pyrroline-5-carboxylate dehydrogenase, EC 1.5.1.12
   1-Pyrroline-5-carboxylate + 2 H2O + NAD+ -> L-Glutamate + H+ + NADH  (cytosol)
   Genes: WP_086436490.1

9. Pyrroline-5-carboxylate reductase, EC 1.5.1.2
   1-Pyrroline-5-carboxylate + 2 H+ + NADPH -> NADP+ + L-Proline  (cytosol)
   Genes: WP_086436507.1

10. Proline dehydrogenase, EC 1.5.99.8
   FAD + L-Proline -> 1-Pyrroline-5-carboxylate + FADH2 + H+  (cytosol)
   Genes: WP_086436439.1 or WP_086436490.1

11. Pyrroline-5-carboxylate reductase(nadh), EC 1.5.99.8
   1-Pyrroline-5-carboxylate + 2 H+ + NADH -> NAD+ + L-Proline  (cytosol)
   Genes: WP_086436507.1

12. Aminopeptidase (pro-gly)
   H2O + L-Prolinylglycine -> Glycine + L-Proline  (cytosol)
   Genes: WP_086436292.1 or WP_086436535.1 or WP_086437336.1

13. Carbamoyl-phosphate synthase (glutamine-hydrolysing), EC 6.3.5.5
   2 ATP + L-Glutamine + H2O + Bicarbonate -> 2 ADP + Carbamoyl phosphate + L-Glutamate + 2 H+ + Phosphate  (cytosol)
   Genes: WP_086438491.1 or WP_086438492.1 or (WP_086438491.1 and WP_086438492.1)

14. Ornithine carbamoyltransferase, EC 2.1.3.3
   Carbamoyl phosphate + Ornithine <-> L-Citrulline + H+ + Phosphate  (cytosol)
   Genes: WP_086437384.1

15. Argininosuccinate synthase, EC 6.3.4.5
   L-Aspartate + ATP + L-Citrulline -> AMP + N(omega)-(L-Arginino)succinate + H+ + Diphosphate  (cytosol)
   Genes: WP_086436105.1

16. Argininosuccinate lyase, EC 4.3.2.1
   N(omega)-(L-Arginino)succinate <-> L-Arginine + Fumarate  (cytosol)
   Genes: WP_086436469.1

17. Arginine succinyltransferase, EC 2.3.1.109
   L-Arginine + Succinyl-CoA -> CoA + H+ + N2-Succinyl-L-arginine  (cytosol)
   Genes: WP_086436298.1

18. Succinylarginine dihydrolase, EC 3.5.3.23
   2 H+ + 2 H2O + N2-Succinyl-L-arginine -> CO2 + 2 Ammonium + N2-Succinyl-L-ornithine  (cytosol)
   Genes: WP_086436944.1 or WP_086437383.1

19. Succinylornithine transaminase, EC 2.6.1.81
   2-Oxoglutarate + N2-Succinyl-L-ornithine -> L-Glutamate + N2-Succinyl-L-glutamate 5-semialdehyde  (cytosol)
   Genes: WP_086436944.1 or WP_086437383.1

20. Succinylglutamic semialdehyde dehydrogenase, EC 1.2.1.71
   H2O + NAD+ + N2-Succinyl-L-glutamate 5-semialdehyde -> 2 H+ + NADH + N2-Succinyl-L-glutamate  (cytosol)
   Genes: WP_086438153.1

21. Succinylglutamate desuccinylase, EC 3.5.1.96
   H2O + N2-Succinyl-L-glutamate -> L-Glutamate + Succinate  (cytosol)

22. Ornithine Decarboxylase, EC 4.1.1.17
   H+ + Ornithine -> CO2 + Putrescine  (cytosol)
   Genes: WP_086438314.1

23. Putrescine Transaminase, EC 2.6.1.82
   2-Oxoglutarate + Putrescine -> 4-Aminobutanal + L-Glutamate  (cytosol)

24. Aminobutyraldehyde dehydrogenase, EC 1.2.1.3
   4-Aminobutanal + H2O + NAD+ -> 4-Aminobutanoate + 2 H+ + NADH  (cytosol)
   Genes: WP_086436898.1

25. 4-aminobutyrate transaminase, EC 2.6.1.19
   4-Aminobutanoate + 2-Oxoglutarate -> L-Glutamate + Succinic semialdehyde  (cytosol)
   Genes: WP_086437383.1

26. Succinate-semialdehyde dehydrogenase (NAD), EC 1.2.1.24
   H2O + NAD+ + Succinic semialdehyde -> 2 H+ + NADH + Succinate  (cytosol)
   Genes: WP_086436898.1 or WP_086438090.1 or WP_086438119.1

27. Succinate-semialdehyde dehydrogenase (NADP), EC 1.2.1.79
   H2O + NADP+ + Succinic semialdehyde -> 2 H+ + NADPH + Succinate  (cytosol)
   Genes: WP_086436898.1 or WP_086438090.1 or WP_086438119.1

28. Ornithine transaminase, EC 2.6.1.13
   2-Oxoglutarate + Ornithine -> L-Glutamate + L-Glutamate 5-semialdehyde  (cytosol)
   Genes: WP_086437383.1

Subsystem: Arginine and proline metabolism